Phosphatidylglycerol biosynthesis in Corticibacter populi

Class: Phospholipid metabolism. Proteins placed by automatic annotation (unreviewed entries).

Sub-pathway: phosphatidylglycerol from CDP-diacylglycerol
Step 2 of 2: phosphatidylglycerophosphatase (EC 3.1.3.27). Genes: D8I35_04305 (A0A3M6QZD0)
  a 1,2-diacyl-sn-glycero-3-phospho-(1'-sn-glycero-3'-phosphate) + H2O = a 1,2-diacyl-sn-glycero-3-phospho-(1'-sn-glycerol) + phosphate [RHEA:33751]
